A KEGG organism pathway
Organism: Phaeobacter porticola (Prokaryotes > Bacteria > Alphaproteobacteria > Phaeobacter)
Projected from a reference pathway through KEGG orthologs, so not all of it need apply to this organism.

## Genes
  PhaeoP97_00514: alpha-methylacyl-CoA racemase [K01796; EC 5.1.99.4]
  PhaeoP97_00205: putative long-chain-fatty-acid-CoA ligase [K01897; EC 6.2.1.3]
  PhaeoP97_02940: putative crotonobetaine/carnitine-CoA ligase [K01897; EC 6.2.1.3]
  PhaeoP97_03171: Long-chain acyl-CoA synthetase (AMP-forming) [K01897; EC 6.2.1.3]
  PhaeoP97_00485: putative NADH pyrophosphatase [K03426; EC 3.6.1.22]
  PhaeoP97_02266: putative serine-glyoxylate aminotransferase [K00830; EC 2.6.1.44, 2.6.1.45, 2.6.1.51]
  icd (PhaeoP97_00669): isocitrate dehydrogenase [NADP] [K00031; EC 1.1.1.42]
  PhaeoP97_01005: hydroxymethylglutaryl-CoA lyase [K01640; EC 4.1.3.4]
  PhaeoP97_00046: Catalase [K03781; EC 1.11.1.6]
  sodB (PhaeoP97_01946): superoxide dismutase SodB [K04564; EC 1.15.1.1]

The pathway described above: Peroxisome - Phaeobacter porticola
KEGG pathway php04146
Class: Cellular Processes > Transport and catabolism

Peroxisomes are essential organelles that play a key role in redox signalling and lipid homeostasis. They contribute to many crucial metabolic processes such as fatty acid oxidation, biosynthesis of ether lipids and free radical detoxification. The biogenesis of peroxisomes starts with the early peroxins PEX3, PEX16 and PEX19 and proceeds via several steps. The import of membrane proteins into peroxisomes needs PEX19 for recognition, targeting and insertion via docking at PEX3. Matrix proteins in the cytosol are recognized by peroxisomal targeting signals (PTS) and transported to the docking complex at the peroxisomal membrane. Peroxisomes' deficiencies lead to severe and often fatal inherited peroxisomal disorders (PD). PDs are usually classified in two groups. The first group is disorders of peroxisome biogenesis which include Zellweger syndrome, and the second group is single peroxisomal enzyme deficiencies.
